AMP biosynthesis via salvage pathway in Mycobacterium shigaense

Class: Purine metabolism. Proteins placed by automatic annotation (unreviewed entries).

Sub-pathway: AMP from ADP
Step 1 of 1: adenylate kinase (EC 2.7.4.3). Genes: adk (MSG_00956, A0A1Z4EDT2)
  AMP + ATP = 2 ADP [RHEA:12973]

Sub-pathway: AMP from adenine
Step 1 of 1: adenine phosphoribosyltransferase (EC 2.4.2.7). Genes: apt (MSG_01961, A0A1Z4EGT4)
  AMP + diphosphate = 5-phospho-alpha-D-ribose 1-diphosphate + adenine [RHEA:16609]
